2-deoxy-D-ribose 1-phosphate degradation in Ureibacillus sinduriensis BLB-1 = JCM 15800

Class: Carbohydrate degradation. Proteins placed by automatic annotation (unreviewed entries).

Sub-pathway: D-glyceraldehyde 3-phosphate and acetaldehyde from 2-deoxy-alpha-D-ribose 1-phosphate
Step 2 of 2: deoxyribose-phosphate aldolase (EC 4.1.2.4). Genes: deoC (CD33_15630, A0A0A3HTH3)
  2-deoxy-D-ribose 5-phosphate = D-glyceraldehyde 3-phosphate + acetaldehyde [RHEA:12821]
